Tetrahydrofolate biosynthesis in Acinetobacter qingfengensis

Class: Cofactor biosynthesis. Proteins placed by automatic annotation (unreviewed entries).

Sub-pathway: 2-amino-4-hydroxy-6-hydroxymethyl-7,8-dihydropteridine diphosphate from 7,8-dihydroneopterin triphosphate
Step 3 of 4: dihydroneopterin aldolase (EC 4.1.2.25). Genes: BJI46_07440 (A0A1E7RF19)
  7,8-dihydroneopterin = 6-hydroxymethyl-7,8-dihydropterin + glycolaldehyde [RHEA:10540]

Sub-pathway: 7,8-dihydrofolate from 2-amino-4-hydroxy-6-hydroxymethyl-7,8-dihydropteridine diphosphate and 4-aminobenzoate
Step 1 of 2: dihydropteroate synthase (EC 2.5.1.15). Genes: BJI46_09890 (A0A1E7RDW5)
  (7,8-dihydropterin-6-yl)methyl diphosphate + 4-aminobenzoate = 7,8-dihydropteroate + diphosphate [RHEA:19949]
Step 2 of 2: tetrahydrofolate synthase (EC 6.3.2.17); dihydrofolate synthase (EC 6.3.2.12). Genes: BJI46_06260 (A0A1E7QXG3)
  (6S)-5,6,7,8-tetrahydrofolyl-(gamma-L-Glu)(n) + L-glutamate + ATP = (6S)-5,6,7,8-tetrahydrofolyl-(gamma-L-Glu)(n+1) + ADP + phosphate + H(+) [RHEA:10580]
  7,8-dihydropteroate + L-glutamate + ATP = 7,8-dihydrofolate + ADP + phosphate + H(+) [RHEA:23584]
  10-formyltetrahydrofolyl-(gamma-L-Glu)(n) + L-glutamate + ATP = 10-formyltetrahydrofolyl-(gamma-L-Glu)(n+1) + ADP + phosphate + H(+) [RHEA:51904]
  (6R)-5,10-methylenetetrahydrofolyl-(gamma-L-Glu)(n) + L-glutamate + ATP = (6R)-5,10-methylenetetrahydrofolyl-(gamma-L-Glu)(n+1) + ADP + phosphate + H(+) [RHEA:51912]

Sub-pathway: 5,6,7,8-tetrahydrofolate from 7,8-dihydrofolate
Step 1 of 1: dihydrofolate reductase (EC 1.5.1.3). Genes: BJI46_09375 (A0A1E7RDW7)
  (6S)-5,6,7,8-tetrahydrofolate + NADP(+) = 7,8-dihydrofolate + NADPH + H(+) [RHEA:15009]

Not placed at a step:
Other members. Genes: BJI46_06175 (A0A1E7QXJ2), BJI46_07435 (A0A1E7RF64)
